MapMan bin: Cell cycle organisation > mitosis and meiosis > meiotic recombination > meiotic crossover > class II interference-insensitive crossover pathway > MUS81-independent pathway > crosslink repair helicase (HRQ1)
Species: Daucus carota
Database: MapMan bin assignment (PLAZA 5.0)
Identifier: 13.3.5.5.2.2.3
Parent bin: Cell cycle organisation > mitosis and meiosis > meiotic recombination > meiotic crossover > class II interference-insensitive crossover pathway > MUS81-independent pathway

Genes assigned to this bin (1):
- DCAR_011574
